A KEGG organism pathway
Organism: Adhaeretor mobilis (Prokaryotes > Bacteria > Planctomycetota > Adhaeretor)
Derived from the reference map by orthology, which does not show that the pathway is active here.

## Reactions
* 2-Hydroxy-2,4-pentadienoate => 4-Hydroxy-2-oxopentanoate. 2-Hydroxy-2,4-pentadienoate + H2O <=> 4-Hydroxy-2-oxopentanoate (R02601, EC 4.2.1.80). Catalysed by 2-oxopent-4-enoate/cis-2-oxohex-4-enoate hydratase: tesE (HG15A2_23830).
* 2-Hydroxy-cis-hex-2,4-dienoate => 4-Hydroxy-2-oxohexanoic acid. 2-Hydroxy-cis-hex-2,4-dienoate + H2O <=> 4-Hydroxy-2-oxohexanoic acid (R05864, EC 4.2.1.132). Catalysed by 2-oxopent-4-enoate/cis-2-oxohex-4-enoate hydratase: tesE.

Name of this pathway: Xylene degradation - Adhaeretor mobilis
KEGG pathway amob00622
Class: Metabolism > Xenobiotics biodegradation and metabolism
